Glutathione metabolism in Nonlabens ponticola

Class: Sulfur metabolism. Proteins placed by automatic annotation (unreviewed entries).

Member: gamma-glutamyltransferase (EC 2.3.2.2); glutathione gamma-glutamate hydrolase (EC 3.4.19.13). Genes: ggt (EJ995_11910, A0A3S9N0F6)
  an N-terminal (5-L-glutamyl)-[peptide] + an alpha-amino acid = 5-L-glutamyl amino acid + an N-terminal L-alpha-aminoacyl-[peptide] [RHEA:23904]
  glutathione + H2O = L-cysteinylglycine + L-glutamate [RHEA:28807]
  an S-substituted glutathione + H2O = an S-substituted L-cysteinylglycine + L-glutamate [RHEA:59468]
